TCA cycle in Carboxydocella thermautotrophica 41

Genome GCA_003054495.1 (Clostridia); 9 of 16 orthologous groups present.

- AcnA, Aconitase A (COG1048; EC 4.2.1.3): CTH_0524 (AVX30127.1, 638 aa)
  citrate = D-threo-isocitrate
- LeuB, Isocitrate dehydrogenase (COG0473; EC 1.1.1.42): CTH_0747 (AVX30350.1, 361 aa), CTH_2593 (AVX32132.1, 333 aa)
  D-threo-isocitrate + NADP(+) = 2-oxoglutarate + CO2 + NADPH
- SucD, Succinyl-CoA synthetase, alpha subunit (COG0074; EC 6.2.1.5): CTH_0664 (AVX30267.1, 289 aa), CTH_1744 (AVX31316.1, 298 aa)
  succinate + ATP + CoA = succinyl-CoA + ADP + phosphate
- SucC, Succinyl-CoA synthetase, beta subunit (COG0045; EC 6.2.1.5): CTH_0663 (AVX30266.1, 371 aa), CTH_1745 (AVX31317.1, 404 aa)
  succinate + ATP + CoA = succinyl-CoA + ADP + phosphate
- SdhA, Succinate dehydrogenase, flavoprotein subunit (COG1053; EC 1.3.5.1): CTH_1057 (AVX30654.1, 553 aa), CTH_1741 (AVX31313.1, 594 aa), CTH_2151 (AVX31715.1, 590 aa)
  a quinone + succinate = fumarate + a quinol
- SdhB/FrdB, Succinate dehydrogenase, Fe-S protein subunit (COG0479; EC 1.3.5.1): CTH_1740 (AVX31312.1, 248 aa), CTH_2150 (AVX31714.1, 250 aa)
  a quinone + succinate = fumarate + a quinol
- TtdA, Fumarate hydratase class I, N-terminal domain (COG1951; EC 4.2.1.2): CTH_1479 (AVX31069.1, 282 aa)
  (S)-malate = fumarate + H2O
- FumA, Fumarate hydratase class I, C-terminal domain (COG1838; EC 4.2.1.2): CTH_1481 (AVX31071.1, 184 aa)
  (S)-malate = fumarate + H2O
- Mdh, Malate dehydrogenase (COG0039; EC 1.1.1.37): CTH_0243 (AVX29862.1, 315 aa)
  (S)-malate + NAD(+) = oxaloacetate + NADH + H(+)
Not found in this genome: GltA (COG0372), AcnB (COG1049), Icd (COG0538), IcdM (COG2838), SucA (COG0567), FumC (COG0114), AllD (COG2055)
